Ligand: PYY
Organism: Sus scrofa
Protein name: Peptide YY

Receptors in cell-cell communication lists:
1. NPY1R (Neuropeptide Y receptor type 1): listed by ConnectomeDB2025; inferred from the human pair; PMID 12665544
2. NPY2R (Neuropeptide Y receptor type 2): listed by ConnectomeDB2025; inferred from the human pair; PMID 11408607, 7592910, 8632753
3. NPY4R: listed by ConnectomeDB2025; inferred from the human pair; PMID 7592911
4. NPY5R (Neuropeptide Y receptor type 5): listed by ConnectomeDB2025; inferred from the human pair; PMID 12665544